Organism: Ascobolus immersus RN42. Proteins placed by automatic annotation (unreviewed entries).

Sub-pathway: 5-amino-1-(5-phospho-D-ribosyl)imidazole from N(2)-formyl-N(1)-(5-phospho-D-ribosyl)glycinamide
Step 1 of 2: phosphoribosylformylglycinamidine synthase (EC 6.3.5.3). Genes: BJ508DRAFT_302915 (A0A3N4IKM6)
  N(2)-formyl-N(1)-(5-phospho-beta-D-ribosyl)glycinamide + L-glutamine + ATP + H2O = 2-formamido-N(1)-(5-O-phospho-beta-D-ribosyl)acetamidine + L-glutamate + ADP + phosphate + H(+) [RHEA:17129]
Step 2 of 2: phosphoribosylformylglycinamidine cyclo-ligase (EC 6.3.3.1); phosphoribosylamine--glycine ligase (EC 6.3.4.13). Genes: BJ508DRAFT_412036 (A0A3N4IHZ0)
  2-formamido-N(1)-(5-O-phospho-beta-D-ribosyl)acetamidine + ATP = 5-amino-1-(5-phospho-beta-D-ribosyl)imidazole + ADP + phosphate + H(+) [RHEA:23032]
  5-phospho-beta-D-ribosylamine + glycine + ATP = N(1)-(5-phospho-beta-D-ribosyl)glycinamide + ADP + phosphate + H(+) [RHEA:17453]

Sub-pathway: 5-amino-1-(5-phospho-D-ribosyl)imidazole-4-carboxylate from 5-amino-1-(5-phospho-D-ribosyl)imidazole (carboxylase route)
Step 1 of 1: phosphoribosylaminoimidazole carboxylase (EC 4.1.1.21). Genes: BJ508DRAFT_413332 (A0A3N4IC46)
  5-amino-1-(5-phospho-D-ribosyl)imidazole-4-carboxylate + H(+) = 5-amino-1-(5-phospho-beta-D-ribosyl)imidazole + CO2 [RHEA:10792]

Sub-pathway: 5-amino-1-(5-phospho-D-ribosyl)imidazole-4-carboxamide from 5-amino-1-(5-phospho-D-ribosyl)imidazole-4-carboxylate
Step 2 of 2: adenylosuccinate lyase (EC 4.3.2.2). Genes: BJ508DRAFT_358984 (A0A3N4IUH6)
  N(6)-(1,2-dicarboxyethyl)-AMP = fumarate + AMP [RHEA:16853]
  (2S)-2-[5-amino-1-(5-phospho-beta-D-ribosyl)imidazole-4-carboxamido]succinate = 5-amino-1-(5-phospho-beta-D-ribosyl)imidazole-4-carboxamide + fumarate [RHEA:23920]

Sub-pathway: IMP from 5-formamido-1-(5-phospho-D-ribosyl)imidazole-4-carboxamide
Step 1 of 1: IMP cyclohydrolase (EC 3.5.4.10); phosphoribosylaminoimidazolecarboxamide formyltransferase (EC 2.1.2.3). Genes: BJ508DRAFT_416316 (A0A3N4I2D4)
  IMP + H2O = 5-formamido-1-(5-phospho-D-ribosyl)imidazole-4-carboxamide [RHEA:18445]
  (6R)-10-formyltetrahydrofolate + 5-amino-1-(5-phospho-beta-D-ribosyl)imidazole-4-carboxamide = 5-formamido-1-(5-phospho-D-ribosyl)imidazole-4-carboxamide + (6S)-5,6,7,8-tetrahydrofolate [RHEA:22192]

Sub-pathway: N(1)-(5-phospho-D-ribosyl)glycinamide from 5-phospho-alpha-D-ribose 1-diphosphate
Step 1 of 2: amidophosphoribosyltransferase (EC 2.4.2.14). Genes: BJ508DRAFT_207487 (A0A3N4IAI8)
  5-phospho-beta-D-ribosylamine + L-glutamate + diphosphate = 5-phospho-alpha-D-ribose 1-diphosphate + L-glutamine + H2O [RHEA:14905]

Not placed at a step:
Other members. Genes: BJ508DRAFT_369231 (A0A3N4IPR7)

Pathway: IMP biosynthesis via de novo pathway (purine metabolism) in Ascobolus immersus RN42.
